Type II secretion/Type IV pili in Chlorobaculum tepidum TLS

Genome GCF_000006985.1 (Chlorobiota); 2 of 27 orthologous groups present.

- GspO, Type II secretion system/type IV prepilin peptidase GspO/PulO/PilD (COG1989): AYT24_RS02115 (WP_226986840.1, 241 aa)
- PilF, Type IV pilus assembly pilotin PilF, contains TPR repeats (COG3063): AYT24_RS07350 (WP_164927062.1, 586 aa)
Not found in this genome: EpsS (COG6003), FimT (COG4970), GspC (COG3031), GspD (COG1450), GspE (COG2804), GspF (COG1459), GspL (COG4972), GspM (COG3166), GspN (COG6001), GspO (COG2165), GspS (COG6002), ComE (COG4796), PulJ (COG4795), PilO (COG3167), FimV (COG3170), PilA (COG4969), PilE (COG4968), PilJ (COG6004), PilT (COG2805), PilV (COG4967), PilW (COG4966), PilX (COG4726), PilY1 (COG3419), PilX2 (COG6006), PilY2 (COG6005)
